# Adenosylcobalamin Salvage from Cobinamide (SMP0455612, PW473595)

Organism: Fusobacterium periodonticum 1_1_41FAA
Category: Metabolite Pathway / Metabolic
Propagated by homology from SMP0001898

## Proteins
Hemin transport system permease protein HmuU; Protein tonB; Kinase; Nicotinate-nucleotide--dimethylbenzimidazole phosphoribosyltransferase; Adenosylcobinamide-GDP ribazoletransferase; Cob(I)yrinic acid a,c-diamide adenosyltransferase; GMP synthase [glutamine-hydrolyzing]

## Genes in the diagram
HMPREF0400_01696, HMPREF0400_01694, HMPREF0400_01980, HMPREF0400_01978, HMPREF0400_01979, HMPREF0400_01992, HMPREF0400_02282, guaA

## Compounds and other labels in the diagram
Adenosine diphosphate; Adenosine triphosphate; adenosylcobalamin 5'-phosphate; Adenosyl cobinamide; Adenosylcobinamide-GDP; Adenosyl cobinamide phosphate; Cobalamin; Cobinamide; coenzyme B12; Cyanocobalamin; Dimethylbenzimidazole; Guanosine triphosphate; Hemin; Hydrogen Ion; N1-(5-Phospho-a-D-ribosyl)-5,6-dimethylbenzimidazole; nicotinate β-D-ribonucleotide; Nicotinic acid; Phosphate; Protein; Pyrophosphate; Triphosphate; Water

## Description
Cobinamide is incorporated from the extracellular space through a transport system into the cytosol. Once inside the cytosol, cobinamide interacts with ATP through a cobinamide adenosyl transferase resulting in the release of a triphosphate and an adenosylcobinamide. The latter compound is then phosphorylated through an ATP-dependent cobinamide kinase resulting in the release of ADP, a hydrogen ion and adenosyl-cobinamide phosphate. This last compound then interacts with GTP and a hydrogen ion through a cobinamide-P guanylyltransferase resulting in the release of a pyrophosphate and an adenosylcobinamide-GDP. A dimethylbenzimidazole interacts with a nicotinate D-ribonucleotide through a nicotinate-nucleotide dimethylbenzumidazole phosphoribosyltransferase resulting in the release of a nicotinate, a hydrogen ion and an alpha-ribazole 5' phosphate. The adenosylcobinamide-GDP and the alpha-ribazole 5' phosphate interact together through a cobalamin 5' phosphate synthase resulting in the release of a hydrogen ion, a GMP and Adenosylcobalamin 5'-phosphate. The latter compound then interacts with a water molecule through an adenosylcbalamin 5' phosphate phosphatase resulting in the release of a phosphate and a coenzyme B12. Likewise a cobalamin molecule can interact with ATP through a cobalamin adenosyltransferase resulting in the release of a triphosphate and a coenzyme B12